EMBL GEMs Parafilimonas terrae DSM 28286: Vitamins and Cofactor Biosynthesis
Organism: Parafilimonas terrae DSM 28286
8 reactions and 8 genes.
The model file names no subsystems; reactions are grouped by the subsystem or pathway that their identifiers have in BiGG, VMH, KEGG or MetaCyc, so a group may be only a fragment of its pathway.

- Chorismate + H+ + IMP + Phosphoenolpyruvate → CO2 + 2 Phosphate + Pyruvate + Futalosine in the cytosol. Futalosine synthase, encoded by WP_090657793.1.
- H2O + Futalosine → Hypoxanthine + De-hypoxanthine futalosine in the cytosol. Futalosine hydrolase (EC 3.2.2.26), encoded by WP_090660702.1.
- 2 S-Adenosyl-L-methionine + 2 Flavodoxin reduced + De-hypoxanthine futalosine → 2 5'-Deoxyadenosine + 2 Flavodoxin semi oxidized + 2 L-Methionine + Cyclic de-hypoxanthine futalosine in the cytosol. Dehypoxanthinylfutalosine cyclase, encoded by WP_090661898.1 or WP_090662578.1.
- Cyclic de-hypoxanthine futalosine → 1,4-Dihydroxy-2-naphthoate + D-Glyceraldehyde in the cytosol. 1,4-dihydroxy-6-naphthoate synthase, encoded by WP_090660705.1.
- D-4'-Phosphopantothenate + CTP + L-Cysteine → N-((R)-4-Phosphopantothenoyl)-L-cysteine + CDP + H+ + Phosphate in the cytosol. Phosphopantothenate-cysteine ligase (EC 6.3.2.5), encoded by WP_090654750.1.
- 2 S-Adenosyl-L-methionine + Coproporphyrinogen III + 2 NADPH + 2 Ferredoxin (oxidized form 4:2) → 2 CO2 + 2 5'-Deoxyadenosine + 2 H+ + 2 L-Methionine + 2 NADP+ + Protoporphyrinogen IX + 2 Ferredoxin (reduced form 4:2) in the cytosol. Oxygen Independent coproporphyrinogen-III oxidase, encoded by WP_090657789.1.
- 2-C-methyl-D-erythritol 2,4-cyclodiphosphate + H+ + Ferredoxin (reduced form 4:2) → 1-hydroxy-2-methyl-2-(E)-butenyl 4-diphosphate + H2O + Ferredoxin (oxidized form 4:2) in the cytosol. 2C-methyl-D-erythritol 2,4 cyclodiphosphate dehydratase, no gene assigned.
- 3 FAD + Protoporphyrinogen IX → 3 FADH2 + Protoporphyrin in the cytosol. Protoporphyrinogen oxidase (anaerobic, FAD), encoded by WP_090662236.1.